Organism: Bos taurus

Inferred computationally, by protein orthology, from the curated human pathway; names of forms and residue numbers follow that pathway's proteins.

Steps in order:

Reaction 1: Dimerization of Phospho IRF3 or phospho IRF7
Inputs: 3 phosphorylated IRF3/IRF7
Outputs: p-T,4S-IRF3:p-T,4S-IRF3 + IRF3-P:IRF7-P + p-2S-IRF7:p-2S-IRF7
Compartment: cytosol
Where:
  phosphorylated IRF3/IRF7 = any of phospho-IRF3 {O-phospho-L-serine at 396, O-phospho-L-serine at 398, O-phospho-L-serine at 402, O-phospho-L-serine at 405, O-phospho-L-threonine at 404}, p-S477,S479-IRF7 homologue A0A3Q1MWF9
  p-S477,S479-IRF7 homologue A0A3Q1MWF9: with O-phospho-L-serine at 477, O-phospho-L-serine at 479
  p-T,4S-IRF3:p-T,4S-IRF3 = complex of 2 phospho-IRF3 {O-phospho-L-serine at 396, O-phospho-L-serine at 398, O-phospho-L-serine at 402, O-phospho-L-serine at 405, O-phospho-L-threonine at 404}
  IRF3-P:IRF7-P = complex of phospho-IRF3 {O-phospho-L-serine at 396, O-phospho-L-serine at 398, O-phospho-L-serine at 402, O-phospho-L-serine at 405, O-phospho-L-threonine at 404}, p-S477,S479-IRF7 homologue A0A3Q1MWF9
  p-2S-IRF7:p-2S-IRF7 = complex of 2 p-S477,S479-IRF7 homologue A0A3Q1MWF9
PMID: 12604599
Followed by: step 2

Reaction 2: Translocation of phosphorylated IRF3,IRF7 dimers into nucleus
Inputs: p-T,4S-IRF3:p-T,4S-IRF3 [cytosol] + IRF3-P:IRF7-P [cytosol] + p-2S-IRF7:p-2S-IRF7 [cytosol]
Outputs: p-T,4S-IRF3:p-T,4S-IRF3 [nucleoplasm] + IRF3-P:IRF7-P [nucleoplasm] + 2xp-S477,S479-IRF7 [nucleoplasm]
Where:
  2xp-S477,S479-IRF7 = complex of 2 p-S477,S479-IRF7 homologue A0A3Q1MWF9
PMID: 12604599
Leads on, in another pathway, to: Formation of VAF (virus-activated factor) complex

Genes (2): A0A3Q1MWF9, IRF3

Name of the pathway: TRAF3-dependent IRF activation pathway
Reactome R-BTA-918233

Parent pathway: DDX58/IFIH1-mediated induction of interferon-alpha/beta

PMID: 17190786, 16306936